Type II secretion/Type IV pili in Bosea vaviloviae Vaf18

Genome GCF_001741865.1 (Alphaproteobacteria); 1 of 27 orthologous groups present.

- PilF, Type IV pilus assembly pilotin PilF, contains TPR repeats (COG3063): BHK69_RS03420 (WP_083269096.1, 630 aa), BHK69_RS10135 (WP_158516185.1, 923 aa), BHK69_RS10680 (WP_069690082.1, 577 aa), BHK69_RS26295 (WP_069692684.1, 524 aa)
Not found in this genome: EpsS (COG6003), FimT (COG4970), GspC (COG3031), GspD (COG1450), GspE (COG2804), GspF (COG1459), GspL (COG4972), GspM (COG3166), GspN (COG6001), GspO (COG1989), GspO (COG2165), GspS (COG6002), ComE (COG4796), PulJ (COG4795), PilO (COG3167), FimV (COG3170), PilA (COG4969), PilE (COG4968), PilJ (COG6004), PilT (COG2805), PilV (COG4967), PilW (COG4966), PilX (COG4726), PilY1 (COG3419), PilX2 (COG6006), PilY2 (COG6005)
